Polypeptide chain elongation in Tenacibaculum adriaticum

Class: Protein biosynthesis. Proteins placed by automatic annotation (unreviewed entries).

Other members. Genes: efp (C7447_102168, A0A5S5DVP4)
